Organism: Triticum turgidum
Source: MapMan bin assignment (PLAZA 5.0)

Genes assigned to this bin (36):
TRITD1Av1G191330, TRITD1Av1G194840, TRITD1Av1G212530, TRITD1Av1G212650, TRITD1Av1G212660, TRITD1Av1G212670, TRITD1Av1G212680, TRITD1Bv1G013600, TRITD1Bv1G184760, TRITD1Bv1G185530, TRITD1Bv1G211460, TRITD1Bv1G211470, TRITD1Bv1G211480, TRITD1Bv1G211490, TRITD1Bv1G211540, TRITD2Av1G203550, TRITD2Av1G221690, TRITD2Bv1G167020, TRITD2Bv1G183660, TRITD3Av1G188990, TRITD3Av1G189060, TRITD3Bv1G030170, TRITD3Bv1G172370, TRITD4Av1G038490, TRITD4Bv1G132170,
TRITD4Bv1G183790, TRITD5Av1G212600, TRITD5Av1G238780, TRITD5Bv1G208550, TRITD6Av1G039050, TRITD6Av1G223710, TRITD6Bv1G224240, TRITD7Av1G187200, TRITD7Av1G187270, TRITD7Bv1G134060, TRITD7Bv1G134140

MapMan bin: Phytohormone action > signalling peptides > NCRP (non-cysteine-rich-peptide) category > CLE-peptide activity > CLE-precursor polypeptide
Identifier: 11.10.1.10.1
Parent bin: Phytohormone action > signalling peptides > NCRP (non-cysteine-rich-peptide) category > CLE-peptide activity
